A KEGG organism pathway
Organism: Haliaeetus albicilla (white-tailed eagle) (Eukaryotes > Animals > Birds > Accipitriformes)
Projected from a reference pathway through KEGG orthologs, so not all of it need apply to this organism.

Interactions and regulation (reference wiring, genes placed by orthology):
Key: -> activation, -| inhibition, => induced expression, =| repressed expression, --- binding, -+- dissociation, ..> indirect effect, -/- lost interaction, ... state change.
1-Acyl-sn-glycerol 3-phosphate -> LPAR1 group (LPAR1, LPAR2, LPAR4, LPAR5)
LPAR1 group -> GNA12/GNA13
GNA12/GNA13 -> ARHGEF12
ARHGEF12 -> RHOA
RHOA -> ROCK1/ROCK2; DIAPH2
RHOA -| RAC1/RAC2/RAC3
RAC1/RAC2/RAC3 -> IQGAP1/IQGAP3/IQGAP2; PAK1 group (PAK1, PAK2, PAK3, PAK5, PAK6)
RAC1/RAC2/RAC3 -| the complex of ABI2 + NCKAP1 + CYFIP2
PAK1 group phosphorylates ARHGEF6/ARHGEF7 and LIMK2
PAK1 group -| MYLK4/MYLK/MYLK3 (phosphorylation)
ARHGEF6/ARHGEF7 -| ARHGEF12
ARHGEF6/ARHGEF7 -> RAC1/RAC2/RAC3
MYLK4/MYLK/MYLK3 phosphorylates MYL2 group (MYL2, MYL9, MYL10, 104312675 [MYL12], 104310657 [MYL12])
LIMK2 -| CFL2 (phosphorylation)
the complex of ABI2 + NCKAP1 + CYFIP2 -| WASF1
WASF1 -> ACTR2 group (ACTR2, ACTR3, ACTR3B, ARPC1A, ARPC2, ARPC3, ARPC5, 104324415 [ARPC1A_B])
ROCK1/ROCK2 -> MYL2 group
ROCK1/ROCK2 phosphorylates SLC9A1, PIP5K1B group (PIP5K1B, PIP5K1A, PIP5K1C, PIP4K2B, PIKFYVE) and LIMK2
ROCK1/ROCK2 -| PPP1CB group (PPP1CB, PPP1CC, PPP1R12A, PPP1R12B) (phosphorylation)
PIP5K1B group is linked to VCL and ACTN1/104318682 [ACTN1_4] via 1-Phosphatidyl-D-myo-inositol 4,5-bisphosphate/1-Phosphatidyl-1D-myo-inositol 3,4-bisphosphate
SLC9A1 -> EZR/RDX/MSN
PPP1CB group -| MYL2 group (dephosphorylation)
DIAPH2 -> PFN4/PFN2
CXCL12 -> CXCR4
CXCR4 -> GNA12/GNA13
F2 -> F2R
F2R -> GNA12/GNA13
INS -> EGFR group (EGFR, FGFR2, FGFR3, PDGFRA, PDGFRB)
EGFR group -> SOS2/SOS1
SOS2/SOS1 -> HRAS group (HRAS, KRAS, NRAS, RRAS2, MRAS)
HRAS group -> BRAF/RAF1/MOS; PIK3CA group (PIK3CA, PIK3CD, PIK3CB, PIK3R1, PIK3R3, PIK3R2); ARHGEF6
BRAF/RAF1/MOS phosphorylates MAP2K1/MAP2K2
MAP2K1/MAP2K2 phosphorylates MAPK1
MAPK1 -| ROCK1/ROCK2 (phosphorylation)
ARHGEF6 -> RAC1/RAC2/RAC3
EGF group (EGF, FGF2, FGF10, FGF20, FGF3, FGF7, FGF18, FGF6, FGF9, FGF23, PDGFA, PDGFB, PDGFD, PDGFC) -> EGFR group
FN1 -> ITGA1 group (ITGA1, ITGA2, ITGA4, ITGA6, ITGA8, ITGA11, ITGAV, ITGAE, ITGB1, ITGB2, ITGB3, ITGB4, ITGB6, ITGB8)
ITGA1 group -> CRKL/CRK
CRKL/CRK -> DOCK1
DOCK1 -> RAC1/RAC2/RAC3
Acetylcholine -> BDKRB2 group (BDKRB2, CHRM2, CHRM3, CHRM4, CHRM5)
BDKRB2 group -> GNG12
GNG12 -> FGD3; PAK1 group
FGD3 -> CDC42
CDC42 -> PAK1 group; IQGAP1/IQGAP3/IQGAP2
KNG1 -> BDKRB2 group
C5 group (C5, C6, C7, C8A, C8B, C9) -> AKT1/AKT3/104323731 [AKT]
AKT1/AKT3/104323731 [AKT] -> RGCC/104310417 [RGCC] (phosphorylation)
RGCC/104310417 [RGCC] -> RHOA
VAV3/VAV2/VAV1 is linked to PIK3CA group via Phosphatidylinositol-3,4,5-trisphosphate
VAV3/VAV2/VAV1 -> RAC1/RAC2/RAC3
ARHGAP35 -| RHOA
APC -> 104312590 [ARHGEF4_29]
104312590 [ARHGEF4_29] -> RAC1/RAC2/RAC3
ACTB/ACTG1/104312470 [ACTB_G1] --- ACTR2 group
WASF2 -> ACTR2 group
ACTB/ACTG1/104312470 [ACTB_G1] --- CFL2; PFN4/PFN2; TMSB4X
SSH1/SSH2 dephosphorylates CFL2
MYH9/MYH10/MYH11 --- ACTB/ACTG1/104312470 [ACTB_G1]; MYL2 group
VCL is linked to PIP5K1B group via 1-Phosphatidyl-D-myo-inositol 4,5-bisphosphate/1-Phosphatidyl-1D-myo-inositol 3,4-bisphosphate
PIP5K1B group -| GSN/SCIN

Genes:
LPAR1 (104324820): lysophosphatidic acid receptor 1 [K04289]
LPAR2 (104315273): lysophosphatidic acid receptor 2 [K04291]
LPAR4 (104317523): lysophosphatidic acid receptor 4 isoform X1 [K04275]
LPAR5 (104318871): lysophosphatidic acid receptor 5 [K08390]
CXCL12 (104325315): stromal cell-derived factor 1 [K10031]
CXCR4 (104317924): C-X-C chemokine receptor type 4 [K04189]
F2 (104323769): prothrombin [K01313; EC 3.4.21.5]
F2R (104317992): proteinase-activated receptor 1 [K03914]
INS (104319005): insulin [K04526]
EGF (104321638): pro-epidermal growth factor [K04357]
FGF2 (104311887): fibroblast growth factor 2 [K18497]
FGF10 (104313730): fibroblast growth factor 10-like [K04358]
FGF20 (104313915): fibroblast growth factor 20 [K04358]
FGF3 (104311650): fibroblast growth factor 3 [K04358]
FGF7 (104315221): fibroblast growth factor 7 [K04358]
FGF18 (104322486): fibroblast growth factor 18 [K04358]
FGF6 (104322492): fibroblast growth factor 6 [K04358]
FGF9 (104312026): fibroblast growth factor 9 [K04358]
FGF23 (104322496): fibroblast growth factor 23 [K22428]
PDGFA (104311822): platelet-derived growth factor subunit A [K04359]
PDGFB (104321158): platelet-derived growth factor subunit B [K17386]
PDGFD (104324649): platelet-derived growth factor D [K05450]
PDGFC (104325380): platelet-derived growth factor C [K05450]
EGFR (104314842): epidermal growth factor receptor [K04361; EC 2.7.10.1]
FGFR2 (104319974): LOW QUALITY PROTEIN: fibroblast growth factor receptor 2-like [K05093; EC 2.7.10.1]
FGFR3 (104321767): fibroblast growth factor receptor 3 [K05094; EC 2.7.10.1]
PDGFRA (104323103): platelet-derived growth factor receptor alpha [K04363; EC 2.7.10.1]
PDGFRB (104324083): platelet-derived growth factor receptor beta [K05089; EC 2.7.10.1]
FN1 (104323572): fibronectin [K05717]
ITGA1 (104323349): integrin alpha-1 [K06480]
ITGA2 (104315505): LOW QUALITY PROTEIN: integrin alpha-2 [K06481]
ITGA4 (104323280): LOW QUALITY PROTEIN: integrin alpha-4 [K06483]
ITGA6 (104314869): integrin alpha-6 isoform X1 [K06485]
ITGA8 (104324091): integrin alpha-8 [K06584]
ITGA11 (104322949): LOW QUALITY PROTEIN: integrin alpha-11-like [K06587]
ITGAV (104315023): integrin alpha-V [K06487]
ITGAE (104325758): integrin alpha-E-like [K06524]
ITGB1 (104318188): integrin beta-1 [K05719]
ITGB2 (104315832): LOW QUALITY PROTEIN: integrin beta-2 [K06464]
ITGB3 (104314489): integrin beta-3 [K06493]
ITGB4 (104324455): integrin beta-4 [K06525]
ITGB6 (104319789): integrin beta-6 isoform X1 [K06589]
ITGB8 (104311746): integrin beta-8 [K06591]
KNG1 (104320734): kininogen-1-like [K03898]
BDKRB2 (104313434): B2 bradykinin receptor-like [K03916]
CHRM2 (104315154): muscarinic acetylcholine receptor M2 [K04130]
CHRM3 (104318401): LOW QUALITY PROTEIN: muscarinic acetylcholine receptor M3 [K04131]
CHRM4 (104316121): LOW QUALITY PROTEIN: muscarinic acetylcholine receptor M4-like [K04132]
CHRM5 (104317448): muscarinic acetylcholine receptor M5 [K04133]
C5 (104314278): complement C5 [K03994]
C6 (104322074): complement component C6 [K03995]
C7 (104320442): complement component C7 [K03996]
C8A (104319248): complement component C8 alpha chain [K03997]
C8B (104319324): complement component C8 beta chain [K03998]
C9 (104322604): complement component C9 [K04000]
GNA12 (104321090): guanine nucleotide-binding protein subunit alpha-12 [K04346]
GNA13 (104314263): guanine nucleotide-binding protein subunit alpha-13 [K04639]
GNG12 (104323012): guanine nucleotide-binding protein G(I)/G(S)/G(O) subunit gamma-12 [K04347]
FGD3 (104320196): FYVE, RhoGEF and PH domain-containing protein 3 isoform X1 [K05722]
CRKL (104315085): crk-like protein [K04438]
CRK (104318277): adapter molecule crk [K04438]
DOCK1 (104323464): dedicator of cytokinesis protein 1-like [K13708]
SOS2 (104325774): son of sevenless homolog 2 [K03099]
SOS1 (104316833): son of sevenless homolog 1 [K03099]
HRAS (104317684): GTPase HRas [K02833]
KRAS (104323482): GTPase KRas [K07827]
NRAS (104318405): GTPase NRas [K07828]
RRAS2 (104320519): ras-related protein R-Ras2 [K07830]
MRAS (104320362): ras-related protein M-Ras [K07831]
ARHGEF6 (104314561): rho guanine nucleotide exchange factor 6 [K05729]
PIK3CA (104314241): LOW QUALITY PROTEIN: phosphatidylinositol 4,5-bisphosphate 3-kinase catalytic subunit alpha isoform [K00922; EC 2.7.1.153]
PIK3CD (104316099): phosphatidylinositol 4,5-bisphosphate 3-kinase catalytic subunit delta isoform isoform X1 [K00922; EC 2.7.1.153]
PIK3CB (104316120): phosphatidylinositol 4,5-bisphosphate 3-kinase catalytic subunit beta isoform [K00922; EC 2.7.1.153]
PIK3R1 (104319651): phosphatidylinositol 3-kinase regulatory subunit alpha isoform X1 [K02649]
PIK3R3 (104315723): phosphatidylinositol 3-kinase regulatory subunit gamma [K02649]
PIK3R2 (104323052): LOW QUALITY PROTEIN: phosphatidylinositol 3-kinase regulatory subunit beta-like [K02649]
VAV3 (104320636): guanine nucleotide exchange factor VAV3 [K05730]
VAV2 (104321222): guanine nucleotide exchange factor VAV2 [K05730]
VAV1 (104323092): proto-oncogene vav-like [K05730]
BRAF (104325106): serine/threonine-protein kinase B-raf [K04365; EC 2.7.11.1]
RAF1 (104321152): RAF proto-oncogene serine/threonine-protein kinase isoform X1 [K04366; EC 2.7.11.1]
MOS (104323051): proto-oncogene serine/threonine-protein kinase mos [K04367; EC 2.7.11.1]
MAP2K1 (104322861): dual specificity mitogen-activated protein kinase kinase 1 [K04368; EC 2.7.12.2]
MAP2K2 (104318307): dual specificity mitogen-activated protein kinase kinase 2 [K04369; EC 2.7.12.2]
MAPK1 (104319172): LOW QUALITY PROTEIN: mitogen-activated protein kinase 1-like [K04371; EC 2.7.11.24]
AKT1 (104310858): RAC-alpha serine/threonine-protein kinase [K04456; EC 2.7.11.1]
AKT3 (104317107): RAC-gamma serine/threonine-protein kinase [K04456; EC 2.7.11.1]
104323731: LOW QUALITY PROTEIN: RAC-beta serine/threonine-protein kinase-like [K04456; EC 2.7.11.1]
RGCC (104315814): regulator of cell cycle RGCC-like [K26108]
104310417: regulator of cell cycle RGCC-like [K26108]
ARHGEF12 (104324633): rho guanine nucleotide exchange factor 12 [K07532]
ARHGAP35 (104314025): LOW QUALITY PROTEIN: rho GTPase-activating protein 35 [K05732]
RHOA (104317542): transforming protein RhoA [K04513]
RAC1 (104315993): ras-related C3 botulinum toxin substrate 1 [K04392]
RAC2 (104322691): ras-related C3 botulinum toxin substrate 2 [K07860]
RAC3 (104312409): ras-related C3 botulinum toxin substrate 3 isoform X1 [K07861]
CDC42 (104316583): cell division control protein 42 homolog isoform X1 [K04393]
PAK1 (104322946): serine/threonine-protein kinase PAK 1 [K04409; EC 2.7.11.1]
PAK2 (104323184): serine/threonine-protein kinase PAK 2 [K04410; EC 2.7.11.1]
PAK3 (104320719): serine/threonine-protein kinase PAK 3 isoform X1 [K05733; EC 2.7.11.1]
PAK5 (104315654): serine/threonine-protein kinase PAK 7 [K05736; EC 2.7.11.1]
PAK6 (104317812): serine/threonine-protein kinase PAK 6 isoform X1 [K05735; EC 2.7.11.1]
ARHGEF7 (104314112): rho guanine nucleotide exchange factor 7 [K13710]
ROCK1 (104310626): rho-associated protein kinase 1-like [K04514; EC 2.7.11.39]
ROCK2 (104315556): rho-associated protein kinase 2 isoform X1 [K17388; EC 2.7.11.39]
MYLK4 (104319310): calcium-dependent protein kinase 20-like [K00907; EC 2.7.11.18]
MYLK (104319374): myosin light chain kinase, smooth muscle isoform X1 [K00907; EC 2.7.11.18]
MYLK3 (104317041): myosin light chain kinase 3 isoform X1 [K00907; EC 2.7.11.18]
PPP1CB (104317959): serine/threonine-protein phosphatase PP1-beta catalytic subunit [K06269; EC 3.1.3.16]
PPP1CC (104311435): serine/threonine-protein phosphatase PP1-gamma catalytic subunit [K06269; EC 3.1.3.16]
PPP1R12A (104317487): protein phosphatase 1 regulatory subunit 12A [K06270]
PPP1R12B (104315090): protein phosphatase 1 regulatory subunit 12B-like [K12329]
MYL2 (104316991): myosin regulatory light chain 2A, cardiac muscle isoform [K10351]
MYL9 (104313563): myosin regulatory light polypeptide 9 [K12755]
MYL10 (104322292): myosin regulatory light chain 2B, cardiac muscle isoform [K12756]
104312675: myosin regulatory light chain 2, smooth muscle minor isoform [K12757]
104310657: myosin regulatory light polypeptide 9-like [K12757]
MYH9 (104324299): myosin-9 [K10352]
MYH10 (104325103): myosin-10 isoform X1 [K10352]
MYH11 (104325537): myosin-11 [K10352]
DIAPH2 (104324506): protein diaphanous homolog 2 [K05741]
SLC9A1 (104313135): LOW QUALITY PROTEIN: sodium/hydrogen exchanger 1 [K05742]
PIP5K1B (104320459): phosphatidylinositol 4-phosphate 5-kinase type-1 beta-like [K00889; EC 2.7.1.68]
PIP5K1A (104322330): LOW QUALITY PROTEIN: phosphatidylinositol 4-phosphate 5-kinase type-1 alpha [K00889; EC 2.7.1.68]
PIP5K1C (104312297): phosphatidylinositol 4-phosphate 5-kinase type-1 gamma isoform X1 [K00889; EC 2.7.1.68]
PIP4K2B (104325505): phosphatidylinositol 5-phosphate 4-kinase type-2 beta isoform X1 [K00920; EC 2.7.1.149]
PIKFYVE (104321732): 1-phosphatidylinositol 3-phosphate 5-kinase isoform X1 [K00921; EC 2.7.1.150]
LIMK2 (104315834): LOW QUALITY PROTEIN: LIM domain kinase 2 [K05744; EC 2.7.11.1]
ENAH (104311246): protein enabled homolog [K05746]
WASF2 (104319219): wiskott-Aldrich syndrome protein family member 2 [K05748]
CYFIP2 (104322972): cytoplasmic FMR1-interacting protein 2 [K05749]
NCKAP1 (104320127): nck-associated protein 1 isoform X1 [K05750]
ABI2 (104323875): abl interactor 2 isoform X1 [K05751]
WASF1 (104325990): wiskott-Aldrich syndrome protein family member 1 [K05753]
ACTR2 (104311179): actin-related protein 2 [K17260]
ACTR3 (104314118): actin-related protein 3 [K18584]
ACTR3B (104314779): actin-related protein 3B [K18584]
104324415: actin-related protein 2/3 complex subunit 1A-like [K05757]
ARPC1A (104324000): actin-related protein 2/3 complex subunit 1A [K05757]
ARPC2 (104313054): LOW QUALITY PROTEIN: actin-related protein 2/3 complex subunit 2 [K05758]
ARPC3 (104311617): actin-related protein 2/3 complex subunit 3 [K05756]
ARPC5 (104325892): actin-related protein 2/3 complex subunit 5 [K05754]
104312470: actin, cytoplasmic type 5 [K05692]
ACTB (104324128): actin, cytoplasmic 2-like [K05692]
ACTG1 (104324189): LOW QUALITY PROTEIN: actin, muscle-like [K05692]
PFN4 (104324449): profilin-4 [K05759]
PFN2 (104318655): profilin-2 [K05759]
PXN (104316745): paxillin-like [K05760]
EZR (104310838): ezrin isoform X1 [K08007]
RDX (104318442): radixin [K05762]
MSN (104323935): moesin [K05763]
TMSB4X (104312823): thymosin beta-4 [K05764]
CFL2 (104312229): cofilin-2 [K05765]
SSH1 (104315624): protein phosphatase Slingshot homolog 1 isoform X1 [K05766; EC 3.1.3.16, 3.1.3.48]
SSH2 (104316495): LOW QUALITY PROTEIN: protein phosphatase Slingshot homolog 2-like [K05766; EC 3.1.3.16, 3.1.3.48]
VCL (104321171): vinculin [K05700]
IQGAP1 (104318295): ras GTPase-activating-like protein IQGAP1 [K16848]
IQGAP3 (104319784): LOW QUALITY PROTEIN: ras GTPase-activating-like protein IQGAP3 [K05767]
IQGAP2 (104321619): ras GTPase-activating-like protein IQGAP2 isoform X1 [K05767]
GSN (104324932): gelsolin [K05768]
SCIN (104310736): adseverin [K05768]
ACTN1 (104311398): alpha-actinin-1 [K05699]
104318682: LOW QUALITY PROTEIN: alpha-actinin-4-like [K05699]
APC (104310686): adenomatous polyposis coli protein isoform X1 [K02085]
104312590: uncharacterized protein LOC104312590 [K05769]

Compounds on the reference map, across all species:
1-Acyl-sn-glycerol 3-phosphate; Acetylcholine; 1-Phosphatidyl-D-myo-inositol 4,5-bisphosphate; Phosphatidylinositol-3,4,5-trisphosphate; 1-Phosphatidyl-1D-myo-inositol 3,4-bisphosphate

Name of this pathway: Regulation of actin cytoskeleton - Haliaeetus albicilla (white-tailed eagle)
KEGG pathway hald04810
Class: Cellular Processes > Cell motility

Related pathways:
MAPK signaling pathway; Focal adhesion; Adherens junction
